EMBL GEMs Zimmermannella faecalis ATCC 13722 B187, a genome-scale metabolic model of Zimmermannella faecalis ATCC 13722 B187: subsystems with one or two reactions
The model file names no subsystems; reactions are grouped by the subsystem or pathway that their identifiers have in BiGG, VMH, KEGG or MetaCyc, so a group may be only a fragment of its pathway.

1. 2 succinyl 6 hydroxy 2 4 cyclohexadiene 1 carboxylate synthase, EC 2.2.1.9, 2.5.1.64, 4.1.1.71
   2-Oxoglutarate + H+ + Isochorismate => 2-Succinyl-6-hydroxy-2,4-cyclohexadiene-1-carboxylate + CO2 + Pyruvate  (cytosol)
   Genes: WP_019618272.1
Subsystem: Ubiquinone and other terpenoid-quinone biosynthesis

1. 3-oxoadipyl-CoA thiolase, EC 2.3.1.174
   Coenzyme A + 3-Oxoadipyl-CoA => Acetyl-CoA + Succinyl-CoA  (cytosol)
   Genes: WP_019617436.1
Subsystem: Benzoate degradation

1. 4-Aminobutyraldehyde:NAD+ oxidoreductase, EC 1.2.1.3
   4-Aminobutanal + H2O + Nicotinamide adenine dinucleotide phosphate => 4-Aminobutanoate + 2 H+ + Nicotinamide adenine dinucleotide phosphate - reduced  (cytosol)
   Genes: WP_019617537.1
Subsystem: Urea cycle and metabolism of amino groups

1. Phosphoacetylglucosamine mutase, EC 5.4.2.3
   N-Acetyl-D-glucosamine 6-phosphate <=> N-Acetyl-D-glucosamine 1-phosphate  (cytosol)
   Genes: WP_019619025.1
Subsystem: Aminosugars metabolism

1. Acetyl-CoA synthase (propionate), EC 6.2.1.17
   ATP + Coenzyme A + Propionate (n-C3:0) => AMP + Propanoyl-CoA + Diphosphate  (cytosol)
   Genes: WP_019618188.1 or WP_019619389.1
2. (S)-Methylmalonate semialdehyde:NAD+ oxidoreductase (CoA-propanoylating), EC 1.2.1.27
   Coenzyme A + Nicotinamide adenine dinucleotide + (S)-Methylmalonate semialdehyde => CO2 + Nicotinamide adenine dinucleotide - reduced + Propanoyl-CoA  (cytosol)
   Genes: WP_019617962.1
Subsystem: Propanoate metabolism

1. Acylphosphatase (2), EC 3.6.1.7
   Acetyl phosphate + H2O => Acetate + H+ + Phosphate  (cytosol)
   Genes: WP_026339615.1
Subsystem: Pyruvate Met

1. Phosphoribosylaminoimidazole carboxylase, EC 4.1.1.21
   5-amino-1-(5-phospho-D-ribosyl)imidazole + CO2 <=> 5-amino-1-(5-phospho-D-ribosyl)imidazole-4-carboxylate + H+  (cytosol)
   Genes: (WP_019619765.1 and WP_019619766.1) or (WP_019619766.1 and WP_026339860.1)
Subsystem: IMP Biosynthesis

1. Allantoin transport in via proton symport
   Allantoin [extracellular space] + H+ [extracellular space] <=> Allantoin [cytosol] + H+ [cytosol]
   Genes: WP_019619604.1
2. Nucleoside diphosphate kinase  ATPIDP, EC 2.7.4.6
   ATP + IDP => ADP + ITP  (cytosol)
   Genes: WP_019618510.1
Subsystem: Purine metabolism

1. S-adenosylmethione:2-demthylmenaquinone methyltransferase (menaquinone 8)
   2-Demethylmenaquinone 8 + S-Adenosyl-L-methionine + H+ => S-Adenosyl-L-homocysteine + Menaquinol 8  (cytosol)
   Genes: WP_051082854.1
Subsystem: Ubiquinone Biosynthesis

1. Amylose hydrolysis by alpha-1,4-amylase
   199 H2O + Amylose (n=300 repeat units, alpha-1,4-glc) => 100 D-Glucose + 100 Maltose  (extracellular space)
   Genes: WP_019619246.1
Subsystem: Starch metabolism

1. B alanine pyruvate aminotransferase, EC 2.6.1.18
   Beta-Alanine + Pyruvate <=> L-Alanine + Malonate semialdehyde  (cytosol)
Subsystem: beta-Alanine metabolism

1. Betaine-aldehyde dehydrogenase, EC 1.2.1.8
   Betaine aldehyde + H2O + Nicotinamide adenine dinucleotide => Glycine betaine + 2 H+ + Nicotinamide adenine dinucleotide - reduced  (cytosol)
   Genes: WP_019617986.1
Subsystem: Glycine, serine and threonine metabolism

1. Betaine-aldehyde dehydrogenase, EC 1.2.1.8
   Betaine aldehyde + H2O + Nicotinamide adenine dinucleotide phosphate => Glycine betaine + 2 H+ + Nicotinamide adenine dinucleotide phosphate - reduced  (cytosol)
   Genes: WP_019617986.1
2. CHOLINE-SULFATASE-RXN, EC 3.1.6.6
   H2O + Choline sulfate => Choline + H+ + Sulfate  (cytosol)
   Genes: WP_019618759.1
Subsystem: Alternate Carbon and Nitrogen source, Amines and Polyamines Metabolism

1. R R  butanediol dehydrogenase, EC 1.1.1.4
   Nicotinamide adenine dinucleotide + R R 2 3 Butanediol <=> H+ + Nicotinamide adenine dinucleotide - reduced + R Acetoin  (cytosol)
   Genes: WP_019618330.1
2. HCO3 equilibration reaction, EC 4.2.1.1
   CO2 + H2O <=> H+ + Bicarbonate  (cytosol)
   Genes: WP_019618605.1 (can also be spontaneous)
Subsystem: Butanoate metabolism

1. Catechol 2 3 dioxygenase, EC 1.13.11.2
   O2 + Catechol => 2-Hydroxymuconate semialdehyde  (cytosol)
   Genes: WP_019618721.1
2. 2 hydroxymuconic semi aldehyde, EC 3.7.1.9
   H2O + 2-Hydroxymuconate semialdehyde => Formate + 2 H+ + 2-Oxopent-4-enoate  (cytosol)
   Genes: WP_019619413.1
Subsystem: Aromatic Compounds Degradation, Toluene Pathway

1. Choline dehydrogenase, EC 1.1.1.1
   Choline + Nicotinamide adenine dinucleotide => Betaine aldehyde + H+ + Nicotinamide adenine dinucleotide - reduced  (cytosol)
   Genes: WP_019618701.1 or WP_019618717.1
2. D amino acid oxidase, EC 1.4.3.3
   D-Alanine + H2O + O2 => Hydrogen peroxide + Ammonium + Pyruvate  (cytosol)
   Genes: WP_019619780.1
Subsystem: Other Amino Acid Metabolism

1. CTP synthase  NH3, EC 6.3.4.2
   ATP + Ammonium + UTP => ADP + CTP + 2 H+ + Phosphate  (cytosol)
   Genes: WP_019617289.1
Subsystem: Nucleotide Metabolism

1. Dihydroneopterin aldolase
   Dihydroneopterin => Glycolaldehyde + 2 Amino 4 hydroxy 6 hydroxymethyl 7 8 dihydropteridine  (cytosol)
   Genes: WP_019619823.1
2. PABB, EC 2.6.1.85
   Chorismate + Ammonium => 4-amino-4-deoxychorismate + H2O  (cytosol)
Subsystem: Folate biosynthesis

1. DHORD3, EC 1.3.3.1
   (S)-Dihydroorotate + Menaquinone 6 <=> Orotate + Menaquinol 6  (cytosol)
   Genes: WP_019617413.1
Subsystem: UTP/CTP de novo Synthesis

1. 1,2-Dihydroxy-1,2-dihydrophenylacetyl-CoA Hydratase/Isomerase/Ketothiolase complex
   Coenzyme A + 2 H2O + 1,2-Dihydroxy-1,2-dihydrophenylacetyl-CoA => (3S)-3-Hydroxyadipyl-CoA + Acetyl-CoA + H+ + H2  (cytosol)
   Genes: WP_019617436.1 and WP_019617439.1 and WP_019617448.1
Subsystem: Phenylacetyl-CoA pathway

1. GTP cyclohydrolase II
   GTP + 3 H2O => Formate + 2 H+ + Diphosphate + 2 5 Diamino 6 hydroxy 4 5 phosphoribosylamino pyrimidine  (cytosol)
   Genes: WP_019618152.1 or WP_019619312.1
2. Diaminohydroxyphosphoribosylaminopyrimidine deaminase
   H+ + H2O + 2 5 Diamino 6 hydroxy 4 5 phosphoribosylamino pyrimidine => 5-Amino-6-(5'-phosphoribosylamino)uracil + Ammonium  (cytosol)
   Genes: WP_019619310.1
Subsystem: Riboflavin metabolism

1. 3-hydroxyacyl-CoA dehydratase (3-hydroxyisobutyryl-CoA) (mitochondria), EC 4.2.1.17
   H2O + 2-Methylprop-2-enoyl-CoA => (S)-3-Hydroxyisobutyryl-CoA  (cytosol)
Subsystem: Valine, leucine and isoleucine degradation

1. Formate dehydrogenase, EC 1.2.1.2
   Formate + Nicotinamide adenine dinucleotide => CO2 + Nicotinamide adenine dinucleotide - reduced  (cytosol)
   Genes: WP_019619714.1 and WP_019619715.1
Subsystem: Methane metabolism

1. Beta-glucuronidase (tryptophanyl)
   H2O + Tryptophanyl-beta-D-glucuronide => D-Glucuronate + H+ + L-Tryptophan  (cytosol)
2. Glucuronosyltransferase (tryptophanyl)
   L-Tryptophan + UDP-D-glucuronate <=> UDP + Tryptophanyl-beta-D-glucuronide  (cytosol)
Subsystem: Galactose metabolism

1. D-glucarate transport via proton symport, reversible
   D-Glucarate [extracellular space] + H+ [extracellular space] <=> D-Glucarate [cytosol] + H+ [cytosol]
Subsystem: Putative Transporters

1. Glycogen hydrolysis by samylases
   1124 H2O + Glycogen (n=1500 repeat units) (glc alpha 1,4/6 glc) => 750 D-Glucose + 375 Maltose  (extracellular space)
   Genes: WP_019619246.1
Subsystem: Glycogen Metabolism

1. Glyoxalase I; Ni-dependent, EC 4.4.1.5
   (R)-S-Lactoylglutathione <=> Reduced glutathione + Methylglyoxal  (cytosol)
Subsystem: Calvin cycle/Pentose phosphate pathway

1. Hydroxymethylglutaryl-CoA lyase, EC 4.1.3.4
   Hydroxymethylglutaryl CoA => Acetoacetate + Acetyl-CoA  (cytosol)
   Genes: WP_019619291.1
Subsystem: Terpenoid backbone biosynthesis

1. Inositol 2-dehydrogenase, EC 1.1.1.18
   Myo-Inositol + Nicotinamide adenine dinucleotide => H+ + Nicotinamide adenine dinucleotide - reduced + 2-Inosose  (cytosol)
   Genes: WP_019618251.1 or WP_019618577.1 or WP_019618625.1
Subsystem: Central Metabolism

1. Potassium transport out via proton antiport
   Potassium [cytosol] + H+ [extracellular space] => H+ [cytosol] + Potassium [extracellular space]
   Genes: WP_019619756.1 or WP_019619759.1 or WP_019619760.1 or WP_019619761.1
Subsystem: Channel-type facilitator

1. LDH D1
   D-Lactate + Menaquinone 6 => Pyruvate + Menaquinol 6  (cytosol)
   Genes: WP_019618811.1
Subsystem: Respiratory chain

1. Alpha glucosidase, EC 3.2.1.20
   H2O + Maltose => 2 D-Glucose  (cytosol)
   Genes: WP_019619350.1
2. Maltose phosphorylase, EC 2.4.1.8
   Maltose + Phosphate => D-Glucose + Beta D Glucose 1 phosphate  (cytosol)
   Genes: WP_019618238.1
Subsystem: Starch and sucrose metabolism

1. Myo Inositol 1 phosphate synthase, EC 5.5.1.4
   D-Glucose 6-phosphate => 1D-myo-Inositol 1-phosphate  (cytosol)
Subsystem: Inositol phosphate metabolism

1. Methylmalonate-semialdehyde dehydrogenase (propanol), EC 1.2.1.87
   Coenzyme A + Nicotinamide adenine dinucleotide + Propanal <=> H+ + Nicotinamide adenine dinucleotide - reduced + Propanoyl-CoA  (cytosol)
   Genes: WP_019618860.1
Subsystem: 1 2 Propanediol Catabolism

1. Methylmalonate-semialdehyde dehydrogenase (malonic semialdehyde), EC 1.2.1.27
   Coenzyme A + Malonate semialdehyde + Nicotinamide adenine dinucleotide => Acetyl-CoA + CO2 + Nicotinamide adenine dinucleotide - reduced  (cytosol)
   Genes: WP_019617962.1 or WP_019618860.1
Subsystem: Inositol Metabolism

1. MOTS
   Maltoheptaose => Maltooligosyltrehalose  (cytosol)
   Genes: WP_019619217.1
2. MOTH
   H2O + Maltooligosyltrehalose => Maltopentaose + Trehalose  (cytosol)
   Genes: WP_019619218.1
Subsystem: Sugar Metabolism

1. NAPRTase, EC 2.4.2.11
   H+ + Nicotinate + 5-Phospho-alpha-D-ribose 1-diphosphate => Nicotinate D-ribonucleotide + Diphosphate  (cytosol)
   Genes: WP_019617802.1
Subsystem: Nicotinate and nicotinamide metabolism

1. Ammomnium proton dissociation
   H+ + Ammonia <=> Ammonium  (cytosol)
   Genes: none (spontaneous)
Subsystem: Other

1. Nucleoside-triphosphatase (ATP), EC 3.6.4.9
   ATP + H2O => ADP + H+ + Phosphate  (cytosol)
   Genes: WP_019618351.1 or WP_019619820.1 or WP_083919508.1
2. ATP maintenance requirement, EC 3.6.1.15, 3.6.1.3, 3.6.1.5
   ATP + H2O => ADP + H+ + Phosphate  (cytosol)
   Genes: none (spontaneous)
Subsystem: Biomass and maintenance functions

1. Oxalate decarboxylase, EC 4.1.1.2
   H+ + Oxalate => CO2 + Formate  (cytosol)
Subsystem: Photorespiration/Glyoxylate Degredation

1. Pyruvate dehydrogenase (lipoamide), EC 1.2.4.1
   H+ + Pyruvate + Lipoamide => CO2 + S-Acetyldihydrolipoamide  (cytosol)
   Genes: WP_019617934.1 or (WP_019618291.1 and WP_040904849.1)
2. Pyruvate dehydrogenase (dihydrolipoamide) reversible, EC 2.3.1.12
   Coenzyme A + S-Acetyldihydrolipoamide <=> Acetyl-CoA + Dihydrolipoamide  (cytosol)
Subsystem: Gluconeogenesis

1. Phenylacetyl-CoA oxygenase/reductase
   H2 + O2 + Phenylacetyl-CoA => 1,2-Dihydroxy-1,2-dihydrophenylacetyl-CoA  (cytosol)
   Genes: WP_019617443.1 and WP_019617444.1 and WP_019617445.1 and WP_019617446.1 and WP_019617447.1
Subsystem: Phenylalanine metabolism

1. Polyphosphate kinase
   ATP + Diphosphate => ADP + Inorganic triphosphate  (cytosol)
   Genes: WP_019618271.1 or WP_019618945.1
2. Polyphosphate kinase
   ATP + Phosphate => ADP + Diphosphate  (cytosol)
   Genes: WP_019618271.1
Subsystem: Respiration

1. 4'-Phosphopantothenate:L-cysteine ligase, EC 6.3.2.5
   D-4'-Phosphopantothenate + ATP + L-Cysteine => N-((R)-4-Phosphopantothenoyl)-L-cysteine + AMP + H+ + Diphosphate  (cytosol)
   Genes: WP_019617509.1
Subsystem: CoA Biosynthesis

1. D sorbitol transport in via proton symport
   H+ [extracellular space] + D-Sorbitol [extracellular space] => H+ [cytosol] + D-Sorbitol [cytosol]
Subsystem: Secondary transporters

1. SHCHCS
   Isochorismate + Succinic semialdehyde => 2-Succinyl-6-hydroxy-2,4-cyclohexadiene-1-carboxylate + Pyruvate  (cytosol)
   Genes: WP_019618272.1
Subsystem: Cofactor Metabolism

1. Succinyl-coA reductase (NADPH), EC 1.2.1.76
   H+ + Nicotinamide adenine dinucleotide phosphate - reduced + Succinyl-CoA <=> Coenzyme A + Nicotinamide adenine dinucleotide phosphate + Succinic semialdehyde  (cytosol)
   Genes: WP_019618821.1
Subsystem: Oxidoreduction of electron transfer metabolites

1. Hydrogen peroxide reductase (thioredoxin), EC 1.11.1.16
   Hydrogen peroxide + Reduced thioredoxin => 2 H2O + Oxidized thioredoxin  (cytosol)
   Genes: WP_019618098.1 and WP_019618659.1
Subsystem: Cofactor and Prosthetic Group Metabolism

1. Thiaminase, EC 3.5.99.2
   H2O + Thiamin => 4-Amino-5-hydroxymethyl-2-methylpyrimidine + 4-Methyl-5-(2-hydroxyethyl)-thiazole + H+  (cytosol)
Subsystem: Thiamine metabolism

1. Tryptophan transaminase, EC 2.6.1.27
   2-Oxoglutarate + L-Tryptophan <=> L-Glutamate + Indolepyruvate  (cytosol)
   Genes: WP_019618097.1 or WP_019618768.1 or WP_019619162.1
Subsystem: Tryptophan metabolism